A KEGG organism pathway
Organism: Campylobacter curvus (Prokaryotes > Bacteria > Campylobacterota > Campylobacter)
Projected from a reference pathway through KEGG orthologs, so not all of it need apply to this organism.

## Reaction sequence 1
1) L-Glutamate => L-Glutamyl 5-phosphate. ATP + L-Glutamate <=> ADP + L-Glutamyl 5-phosphate (R00239, EC 2.7.2.11). Catalysed by glutamate 5-kinase: proB (CCV52592_0755).
2) L-Glutamyl 5-phosphate => L-Glutamate 5-semialdehyde. L-Glutamate 5-semialdehyde + Orthophosphate + NADP+ <=> L-Glutamyl 5-phosphate + NADPH + H+ (R03313, EC 1.2.1.41). Catalysed by glutamate-5-semialdehyde dehydrogenase: proA (CCV52592_0754).
3) L-Glutamate 5-semialdehyde <=> (S)-1-Pyrroline-5-carboxylate. L-Glutamate 5-semialdehyde <=> (S)-1-Pyrroline-5-carboxylate + H2O (R03314). Non-enzymatic.
4) (S)-1-Pyrroline-5-carboxylate <=> L-Proline. L-Proline + NADP+ <=> (S)-1-Pyrroline-5-carboxylate + NADPH + H+ (R01251, EC 1.5.1.2). Catalysed by pyrroline-5-carboxylate reductase: proC (CCV52592_0752).

## Further reactions
* L-Arginine => Agmatine. L-Arginine <=> Agmatine + CO2 (R00566, EC 4.1.1.19). Catalysed by arginine decarboxylase: speA (CCV52592_1100).
* N4-Acetylaminobutanal => 4-Acetamidobutanoate. N4-Acetylaminobutanal + NAD+ + H2O <=> 4-Acetamidobutanoate + NADH + H+ (R05050, EC 1.2.1.3). Catalysed by aldehyde dehydrogenase (NAD+): aldB (CCV52592_1278).
* (S)-1-Pyrroline-5-carboxylate <=> L-Proline. L-Proline + NAD+ <=> (S)-1-Pyrroline-5-carboxylate + NADH + H+ (R01248, EC 1.5.1.2). Catalysed by pyrroline-5-carboxylate reductase: proC.
* Agmatine => N-Carbamoylputrescine. Agmatine + H2O <=> N-Carbamoylputrescine + Ammonia (R01416, EC 3.5.3.12). Catalysed by agmatine deiminase: aguA (CCV52592_0085).
* N-Carbamoylputrescine => Putrescine. N-Carbamoylputrescine + H2O <=> Putrescine + CO2 + Ammonia (R01152, EC 3.5.1.53). Catalysed by N-carbamoylputrescine amidase: aguB (CCV52592_0083).
* 4-Aminobutyraldehyde => 4-Aminobutanoate. 4-Aminobutyraldehyde + NADP+ + H2O <=> 4-Aminobutanoate + NADPH + H+ (R01986, EC 1.2.1.3). Catalysed by aldehyde dehydrogenase (NAD+): aldB.
* 4-Aminobutyraldehyde => 4-Aminobutanoate. 4-Aminobutyraldehyde + NAD+ + H2O <=> 4-Aminobutanoate + NADH + H+ (R02549, EC 1.2.1.3). Catalysed by aldehyde dehydrogenase (NAD+): aldB.
* Agmatine => N1-[(S)-3-amino-3-carboxypropyl]agmatine. N1-[(S)-3-amino-3-carboxypropyl]agmatine + NADP+ + H2O <=> Agmatine + L-Aspartate 4-semialdehyde + NADPH + H+ (R13291, EC 1.5.1.55). Catalysed by carboxyaminopropylagmatine dehydrogenase: CCV52592_0415.
* N1-[(S)-3-amino-3-carboxypropyl]agmatine => N1-(3-Aminopropyl)agmatine. N1-[(S)-3-amino-3-carboxypropyl]agmatine <=> N1-(3-Aminopropyl)agmatine + CO2 (R13284, EC 4.1.1.127). Catalysed by carboxyaminopropylagmatine decarboxylase: nspC (CCV52592_0396).
* L-1-Pyrroline-3-hydroxy-5-carboxylate => Hydroxyproline. Hydroxyproline + NAD+ <=> L-1-Pyrroline-3-hydroxy-5-carboxylate + NADH + H+ (R03291, EC 1.5.1.2). Catalysed by pyrroline-5-carboxylate reductase: proC.
* L-1-Pyrroline-3-hydroxy-5-carboxylate => Hydroxyproline. Hydroxyproline + NADP+ <=> L-1-Pyrroline-3-hydroxy-5-carboxylate + NADPH + H+ (R03293, EC 1.5.1.2). Catalysed by pyrroline-5-carboxylate reductase: proC.
* L-erythro-4-Hydroxyglutamate => (4R)-4-Hydroxy-2-oxoglutarate. L-erythro-4-Hydroxyglutamate + 2-Oxoglutarate <=> (4R)-4-Hydroxy-2-oxoglutarate + L-Glutamate (R05052, EC 2.6.1.1). Catalysed by aspartate aminotransferase: aspB (CCV52592_1864).
* L-erythro-4-Hydroxyglutamate => (4R)-4-Hydroxy-2-oxoglutarate. D-Aspartate + (4R)-4-Hydroxy-2-oxoglutarate <=> Oxaloacetate + L-erythro-4-Hydroxyglutamate (R05053, EC 2.6.1.21). Catalysed by D-alanine transaminase: CCV52592_1852.

The pathway described above: Arginine and proline metabolism - Campylobacter curvus
KEGG pathway ccv00330
Class: Metabolism > Amino acid metabolism

## Modules complete in this genome
* Proline biosynthesis, glutamate => proline (M00015)
